Organism: Parapusillimonas granuli. Proteins placed by automatic annotation (unreviewed entries).

Member: anhydro-N-acetylmuramic acid kinase (EC 2.7.1.170). Genes: anmK (H0A72_16105, A0A853G880)
  1,6-anhydro-N-acetyl-beta-muramate + ATP + H2O = N-acetyl-D-muramate 6-phosphate + ADP + H(+) [RHEA:24952]
Member: UDP-N-acetylmuramate L-alanyl-gamma-D-glutamyl-meso-2,6-diaminoheptanedioate ligase (EC 6.3.2.45). Genes: mpl (H0A72_17470, A0A853G8T8)
  UDP-N-acetyl-alpha-D-muramate + L-alanyl-gamma-D-glutamyl-meso-2,6-diaminopimelate + ATP = UDP-N-acetyl-alpha-D-muramoyl-L-alanyl-gamma-D-glutamyl-meso-2,6-diaminopimelate + ADP + phosphate + H(+) [RHEA:29563]
Other members. Genes: nagZ (H0A72_12660, A0A853G2T8)

Pathway: peptidoglycan recycling (cell wall biogenesis) in Parapusillimonas granuli.
